L-lysine degradation via saccharopine pathway in Coniophora puteana RWD-64-598 SS2

Class: Amino-acid degradation. Proteins placed by automatic annotation (unreviewed entries).

Other members. Genes: CONPUDRAFT_83861 (A0A5M3MGX3)
